Organism: Acer truncatum
Source: MapMan bin assignment (PLAZA 5.0)

Genes assigned to this bin (1):
- Atru.chr5.1093

MapMan bin: Multi-process regulation > ppGpp (hyperphosphorylated guanylate) signalling > ppGpp hydrolase (RSH1)
Identifier: 27.13.3
Parent bin: Multi-process regulation > ppGpp (hyperphosphorylated guanylate) signalling
